Organism: Tahibacter aquaticus. Proteins placed by automatic annotation (unreviewed entries).

Sub-pathway: D-ribose 5-phosphate from beta-D-ribopyranose
Step 2 of 2: ribokinase (EC 2.7.1.15). Genes: rbsK (DFR29_103174, A0A4R6Z4M8)
  D-ribose + ATP = D-ribose 5-phosphate + ADP + H(+) [RHEA:13697]

Pathway: D-ribose degradation (carbohydrate metabolism) in Tahibacter aquaticus.
